Roseitalea-porphyridii (paromita98/RECONSTRUCTION-OF-GENOME-SCALE-METABOLIC-MODEL): formate to nitrite electron transfer
Organism: Roseitalea porphyridii
4 reactions and 1 gene.

1. Ubiquinol:ferricytochrome-c oxidoreductase, EC 7.1.1.8, 1.10.2.2
   2 Cytochrome c3+ + QH2 -> 2 H+ + 2 Cytochrome c2+ + Q  (cytosol)
   Genes: NZ_CP036532_1_2834239_2833064

2. cytochrome-c reductase (menaquinol 7: 3 protons), EC 7.1.1.8, 1.10.2.2
   H+ [cytosol] + 2 Cytochrome c3+ [cytosol] + mql7 [cytosol] <-> 2 Cytochrome c2+ [cytosol] + 3 H+ [extracellular space] + Menaquinone 7 [cytosol]
   Genes: NZ_CP036532_1_2834239_2833064

3. ubiquinol---cytochrome-c reductase, EC 7.1.1.8, 1.10.2.2
   2 Cytochrome c3+ [extracellular space] + Ubiquinol-8 [extracellular space] -> 2 H+ [cytosol] + 2 Cytochrome c2+ [extracellular space] + Ubiquinone-8 [extracellular space]
   Genes: NZ_CP036532_1_2834239_2833064

4. cytochrome-c reductase (ubiquinol8: 4 protons translocated), EC 7.1.1.8, 1.10.2.2
   2 Cytochrome c3+ [cytosol] + Ubiquinol-8 [cytosol] -> 2 Cytochrome c2+ [cytosol] + 2 H+ [extracellular space] + Ubiquinone-8 [cytosol]
   Genes: NZ_CP036532_1_2834239_2833064